Organism: Legionella parisiensis. Proteins placed by automatic annotation (unreviewed entries).

Member: aconitate hydratase (EC 4.2.1.3); 2-methylcitrate dehydratase (EC 4.2.1.79). Genes: prpD (lpari_01818, A0A1E5JRN2)
  citrate = D-threo-isocitrate [RHEA:10336]
  (2S,3S)-2-methylcitrate = 2-methyl-cis-aconitate + H2O [RHEA:17725]
Member: methylisocitrate lyase (EC 4.1.3.30). Genes: prpB (lpari_01820, A0A1E5JS04)
  (2S,3R)-3-hydroxybutane-1,2,3-tricarboxylate = pyruvate + succinate [RHEA:16809]

Pathway: propanoate degradation (organic acid metabolism) in Legionella parisiensis.
